Organism: Paradesulfovibrio bizertensis SY-1, genome GCF_021391355.1 (Thermodesulfobacteriota); 7 of 12 orthologous groups of one pathway present.

- RlmE, 23S rRNA U2552 (ribose-2'-O)-methylase RlmE/FtsJ (COG0293; EC 2.1.1.166): LWC08_RS00115 (WP_078683773.1, 201 aa)
  uridine(2552) in 23S rRNA + S-adenosyl-L-methionine = 2'-O-methyluridine(2552) in 23S rRNA + S-adenosyl-L-homocysteine + H(+)
- RlmH, 23S rRNA pseudoU1915 N3-methylase RlmH (COG1576; EC 2.1.1.177): LWC08_RS07295 (WP_078685557.1, 156 aa)
  pseudouridine(1915) in 23S rRNA + S-adenosyl-L-methionine = N(3)-methylpseudouridine(1915) in 23S rRNA + S-adenosyl-L-homocysteine + H(+)
- RlmL, 23S rRNA G2445 N2-methylase RlmL (COG0116; EC 2.1.1.173): LWC08_RS11745 (WP_233813313.1, 392 aa)
  guanosine(2445) in 23S rRNA + S-adenosyl-L-methionine = N(2)-methylguanosine(2445) in 23S rRNA + S-adenosyl-L-homocysteine + H(+)
- RlmN, 23S rRNA A2503 and tRNA A37 adenine C2-methylase RlmN (COG0820; EC 2.1.1.192): LWC08_RS12115 (WP_078685311.1, 349 aa)
  (1) adenosine(2503) in 23S rRNA + 2 reduced [2Fe-2S]-[ferredoxin] + 2 S-adenosyl-L-methionine = 2-methyladenosine(2503) in 23S rRNA + 5'-deoxyadenosine + L-methionine + 2 oxidized [2Fe-2S]-[ferredoxin] + S-adenosyl-L-homocysteine. (2) adenosine(37) in tRNA + 2 reduced [2Fe-2S]-[ferredoxin] + 2 S-adenosyl-L-methionine = 2-methyladenosine(37) in tRNA + 5'-deoxyadenosine + L-methionine + 2 oxidized [2Fe-2S]-[ferredoxin] + S-adenosyl-L-homocysteine
- RlhA, 23S rRNA C2501 and tRNA U34 5'-hydroxylation protein RlhA/YrrN/YrrO (COG0826): LWC08_RS08045 (WP_233812635.1, 683 aa), LWC08_RS14700 (WP_233813752.1, 412 aa)
- RluA, 23S rRNA- or tRNA-specific pseudouridine synthase RluA (COG0564; EC 5.4.99.28;EC 5.4.99.29): LWC08_RS00825 (WP_233813966.1, 548 aa), LWC08_RS07200 (WP_233815236.1, 296 aa), LWC08_RS11725 (WP_233813307.1, 285 aa), LWC08_RS15270 (WP_233815484.1, 223 aa)
  uridine(32) in tRNA = pseudouridine(32) in tRNA; uridine(746) in 23S rRNA = pseudouridine(746) in 23S rRNA
- YhaM, 23S rRNA maturation 3'-5' exoribonuclease YhaM (COG3481): LWC08_RS13610 (WP_078683504.1, 343 aa)
Not found in this genome: RlmF (COG3129), RlmJ (COG2961), RlmK (COG1092), RlmM (COG2933), MrnC (COG1939)

Pathway or system: 23S rRNA modification.
